Organism: Avicennia marina
Source: MapMan bin assignment (PLAZA 5.0)

Genes assigned to this bin (1):
- MSTRG.16421

MapMan bin: Protein modification > phosphorylation > protein kinase (Haspin)
Identifier: 18.4.11
Parent bin: Protein modification > phosphorylation
